MapMan bin: Protein translocation > peroxisome > importomer translocation system > receptor monoubiquitination system
Species: Triticum turgidum
Database: MapMan bin assignment (PLAZA 5.0)
Identifier: 23.4.1.3
Parent bin: Protein translocation > peroxisome > importomer translocation system
Child terms with annotated genes: Protein translocation > peroxisome > importomer translocation system > receptor monoubiquitination system > ubiquitin conjugating component Pex4 (2); Protein translocation > peroxisome > importomer translocation system > receptor monoubiquitination system > ubiquitin ligase component Pex12 (2); Protein translocation > peroxisome > importomer translocation system > receptor monoubiquitination system > membrane anchor component Pex22 (4)

Protein translocation > peroxisome > importomer translocation system > receptor monoubiquitination system > ubiquitin conjugating component Pex4 (2):
TRITD5Av1G193450 TRITD5Bv1G186200

Protein translocation > peroxisome > importomer translocation system > receptor monoubiquitination system > ubiquitin ligase component Pex12 (2):
TRITD1Av1G091730 TRITD1Bv1G096550

Protein translocation > peroxisome > importomer translocation system > receptor monoubiquitination system > membrane anchor component Pex22 (4):
TRITD2Av1G264440 TRITD2Av1G285480 TRITD2Bv1G227020 TRITD2Bv1G252980
